EMBL GEMs Marininema mesophilum DSM 45610: Pentose phosphate pathway
Organism: Marininema mesophilum DSM 45610
10 reactions and 9 genes.
The model file names no subsystems; reactions are grouped by the subsystem or pathway that their identifiers have in BiGG, VMH, KEGG or MetaCyc, so a group may be only a fragment of its pathway.

1. Sedoheptulose 1,7-bisphosphate D-glyceraldehyde-3-phosphate-lyase, EC 4.1.2.13
   Sedoheptulose 1,7-bisphosphate ⇌ Dihydroxyacetone phosphate + D-Erythrose 4-phosphate  (cytosol)

2. Transaldolase, EC 2.2.1.2
   Glyceraldehyde 3-phosphate + Sedoheptulose 7-phosphate ⇌ D-Erythrose 4-phosphate + D-Fructose 6-phosphate  (cytosol)
   Genes: WP_091736461.1

3. Transketolase, EC 2.2.1.1
   D-Erythrose 4-phosphate + D-Xylulose 5-phosphate ⇌ D-Fructose 6-phosphate + Glyceraldehyde 3-phosphate  (cytosol)
   Genes: WP_091738056.1

4. Transketolase, EC 2.2.1.1
   Alpha-D-Ribose 5-phosphate + D-Xylulose 5-phosphate ⇌ Glyceraldehyde 3-phosphate + Sedoheptulose 7-phosphate  (cytosol)
   Genes: WP_091738056.1

5. Glucose 6-phosphate dehydrogenase, EC 1.1.1.49
   D-Glucose 6-phosphate + NADP+ ⇌ 6-phospho-D-glucono-1,5-lactone + H+ + NADPH  (cytosol)
   Genes: WP_091738116.1

6. Glucose 6 phosphate isomerase, EC 5.3.1.9
   D-Glucose 6-phosphate ⇌ Beta D glucose 6 phosphate  (cytosol)
   Genes: WP_091735386.1

7. Phosphogluconate dehydrogenase, EC 1.1.1.44
   6-Phospho-D-gluconate + NADP+ → CO2 + NADPH + D-Ribulose 5-phosphate  (cytosol)
   Genes: WP_091735794.1 or WP_091736803.1

8. Ribulose 5-phosphate 3-epimerase, EC 5.1.3.1
   D-Ribulose 5-phosphate ⇌ D-Xylulose 5-phosphate  (cytosol)
   Genes: WP_091734603.1

9. Ribose-5-phosphate isomerase, EC 5.3.1.6
   Alpha-D-Ribose 5-phosphate ⇌ D-Ribulose 5-phosphate  (cytosol)
   Genes: WP_091736507.1

10. Sedoheptulose-bisphosphatase, EC 3.1.3.37
   H2O + Sedoheptulose 1,7-bisphosphate → Phosphate + Sedoheptulose 7-phosphate  (cytosol)
   Genes: WP_091736466.1

Genes: WP_091738116.1, WP_091735386.1, WP_091735794.1, WP_091736803.1, WP_091734603.1, WP_091736507.1, WP_091736466.1, WP_091736461.1, WP_091738056.1